Gluconeogenesis in Thermoclostridium caenicola

Class: Carbohydrate biosynthesis. Proteins placed by automatic annotation (unreviewed entries).

Member: phosphoenolpyruvate carboxykinase (GTP) (EC 4.1.1.32). Genes: pckG (SAMN05444373_100421, A0A1M6C214)
  oxaloacetate + GTP = phosphoenolpyruvate + GDP + CO2 [RHEA:10388]
Member: glucose-6-phosphate isomerase (EC 5.3.1.9). Genes: pgi (SAMN05444373_101819, A0A1M6FMD2)
  alpha-D-glucose 6-phosphate = beta-D-fructose 6-phosphate [RHEA:11816]
Member: triose-phosphate isomerase (EC 5.3.1.1). Genes: tpiA (SAMN05444373_101219, A0A1M6EGX5)
  D-glyceraldehyde 3-phosphate = dihydroxyacetone phosphate [RHEA:18585]
